L-histidine biosynthesis in Porcincola intestinalis

Class: Amino-acid biosynthesis. Proteins placed by automatic annotation (unreviewed entries).

Sub-pathway: L-histidine from 5-phospho-alpha-D-ribose 1-diphosphate
Step 1 of 9: ATP phosphoribosyltransferase (EC 2.4.2.17). Genes: hisG (FYJ35_03930, A0A6L5X1C2)
  1-(5-phospho-beta-D-ribosyl)-ATP + diphosphate = 5-phospho-alpha-D-ribose 1-diphosphate + ATP [RHEA:18473]
Step 3 of 9: phosphoribosyl-AMP cyclohydrolase (EC 3.5.4.19); phosphoribosyl-ATP diphosphatase (EC 3.6.1.31). Genes: hisI (FYJ35_03915, A0A6L5X5I5)
  1-(5-phospho-beta-D-ribosyl)-5'-AMP + H2O = 1-(5-phospho-beta-D-ribosyl)-5-[(5-phospho-beta-D-ribosylamino)methylideneamino]imidazole-4-carboxamide [RHEA:20049]
  1-(5-phospho-beta-D-ribosyl)-ATP + H2O = 1-(5-phospho-beta-D-ribosyl)-5'-AMP + diphosphate + H(+) [RHEA:22828]
Step 5 of 9: imidazole glycerol-phosphate synthase (EC 4.3.2.10). Genes: hisF (FYJ35_08820, A0A6L5X6W9)
  5-[(5-phospho-1-deoxy-D-ribulos-1-ylimino)methylamino]-1-(5-phospho-beta-D-ribosyl)imidazole-4-carboxamide + L-glutamine = D-erythro-1-(imidazol-4-yl)glycerol 3-phosphate + 5-amino-1-(5-phospho-beta-D-ribosyl)imidazole-4-carboxamide + L-glutamate + H(+) [RHEA:24793]
Step 5 of 9: imidazole glycerol-phosphate synthase (EC 4.3.2.10); glutaminase (EC 3.5.1.2). Genes: hisH (FYJ35_08815, A0A6L5X9I1)
  5-[(5-phospho-1-deoxy-D-ribulos-1-ylimino)methylamino]-1-(5-phospho-beta-D-ribosyl)imidazole-4-carboxamide + L-glutamine = D-erythro-1-(imidazol-4-yl)glycerol 3-phosphate + 5-amino-1-(5-phospho-beta-D-ribosyl)imidazole-4-carboxamide + L-glutamate + H(+) [RHEA:24793]
  L-glutamine + H2O = L-glutamate + NH4(+) [RHEA:15889]
Step 6 of 9: imidazoleglycerol-phosphate dehydratase (EC 4.2.1.19). Genes: hisB (FYJ35_03920, A0A6L5X3Z0)
  D-erythro-1-(imidazol-4-yl)glycerol 3-phosphate = 3-(imidazol-4-yl)-2-oxopropyl phosphate + H2O [RHEA:11040]
Step 7 of 9: histidinol-phosphate transaminase (EC 2.6.1.9). Genes: hisC (FYJ35_06285, A0A6L5X8A0)
  L-histidinol phosphate + 2-oxoglutarate = 3-(imidazol-4-yl)-2-oxopropyl phosphate + L-glutamate [RHEA:23744]
Step 8 of 9: histidinol-phosphatase (EC 3.1.3.15). Genes: FYJ35_07850 (A0A6L5X641)
  L-histidinol phosphate + H2O = L-histidinol + phosphate [RHEA:14465]
Step 9 of 9: histidinol dehydrogenase (EC 1.1.1.23). Genes: hisD (FYJ35_03925, A0A6L5X497)
  L-histidinol + 2 NAD(+) + H2O = L-histidine + 2 NADH + 3 H(+) [RHEA:20641]

Not placed at a step:
Other members. Genes: hisZ (FYJ35_03935, A0A6L5X1V6)
